Virion - Lassa virus and SFTS virus - Panthera tigris altaica (Amur tiger)
KEGG pathway ptg03273
Organism: Panthera tigris altaica (Amur tiger) (Eukaryotes > Animals > Mammals > Carnivora)
Genes are placed on KEGG's reference pathway by orthology. The organism may not use every step.
Class: Genetic Information Processing > Information processing in viruses

[Genes]
DAG1 (102953904): dystroglycan 1 [K06265]
TFRC (102963407): transferrin receptor [K06503]
LAMP1 (102964189): lysosomal associated membrane protein 1 [K06528]
LAMP2 (102966218): lysosomal associated membrane protein 2 [K06528]
CD209 (102965531): CD209 molecule [K06563]
NRP2 (102952563): neuropilin 2 [K06819]
MYH10 (102955248): myosin heavy chain 10 [K10352]
MYH9 (102964214): myosin heavy chain 9 [K10352]
MYH11 (102969378): myosin heavy chain 11 [K10352]
MYH14 (102972119): myosin heavy chain 14 [K10352]
PCDH7 (102949713): protocadherin 7 [K16498]
102950184: protocadherin-11 X-linked-like [K16498]
PCDH20 (102962227): protocadherin 20 [K16498]
PCDH9 (102962807): protocadherin 9 [K16498]
PCDH1 (107178951): protocadherin 1 [K16498]
